Pathway: Various types of N-glycan biosynthesis - Leishmania orientalis
KEGG pathway loi00513
Organism: Leishmania orientalis (Eukaryotes > Protists > Euglenozoa > Kinetoplasts)
Projected from a reference pathway through KEGG orthologs, so not all of it need apply to this organism.
Class: Metabolism > Glycan biosynthesis and metabolism

[Reactions]
  (Glc)3 (GlcNAc)2 (Man)9 (PP-Dol)1 + Protein asparagine => Dolichyl diphosphate + (Glc)3 (GlcNAc)2 (Man)9 (Asn)1. Protein asparagine + G00008 <=> Dolichyl diphosphate + G00009 (R05976, EC 2.4.99.18). Catalysed by dolichyl-diphosphooligosaccharide---protein glycosyltransferase: LSCM4_01288 (92357279).
  UDP-N-acetyl-D-glucosamine + N-Acetyl-D-glucosaminyldiphosphodolichol <=> UDP + N,N'-Chitobiosyldiphosphodolichol (R05970, EC 2.4.1.141). Catalysed by beta-1,4-N-acetylglucosaminyltransferase: LSCM4_01975 (92357947).
  GDP-D-mannose + N,N'-Chitobiosyldiphosphodolichol <=> GDP + G00003 (R05972, EC 2.4.1.142). Catalysed by beta-1,4-mannosyltransferase: LSCM4_07092 (92362931).
  GDP-D-mannose + G00003 <=> GDP + G00004 (R05973, EC 2.4.1.132). Catalysed by alpha-1,3/alpha-1,6-mannosyltransferase: LSCM4_00968 (92356968).
  G00005 + GDP-D-mannose <=> G10526 + GDP (R06127, EC 2.4.1.131). Catalysed by alpha-1,2-mannosyltransferase: LSCM4_01730 (92357711).
  G10526 + GDP-D-mannose <=> G00006 + GDP (R06128, EC 2.4.1.131). Catalysed by alpha-1,2-mannosyltransferase: LSCM4_01730.
  GDP-D-mannose + G00004 <=> GDP + G00005 (R06238, EC 2.4.1.257). Catalysed by alpha-1,3/alpha-1,6-mannosyltransferase: LSCM4_00968.
  Dolichyl phosphate D-mannose + G00006 <=> Dolichyl phosphate + G10595 (R06258, EC 2.4.1.258). Catalysed by alpha-1,3-mannosyltransferase: LSCM4_00212 (92356235).
  Dolichyl phosphate D-mannose + G10597 <=> Dolichyl phosphate + G00007 (R06261, EC 2.4.1.261). Catalysed by alpha-1,2-mannosyltransferase: LSCM4_07607 (92363423).
